DNA damage response > homologous recombination repair (HR) > Smc5-Smc6 complex > NSE5-NSE6 subcomplex
Selaginella moellendorffii, MapMan bin assignment (PLAZA 5.0)

Identifier: 14.3.6.3
Parent bin: DNA damage response > homologous recombination repair (HR) > Smc5-Smc6 complex
Child terms with annotated genes: DNA damage response > homologous recombination repair (HR) > Smc5-Smc6 complex > NSE5-NSE6 subcomplex > component NSE5 (1); DNA damage response > homologous recombination repair (HR) > Smc5-Smc6 complex > NSE5-NSE6 subcomplex > component NSE6/SNI1 (1)

DNA damage response > homologous recombination repair (HR) > Smc5-Smc6 complex > NSE5-NSE6 subcomplex > component NSE5 (1):
SMO351G0356

DNA damage response > homologous recombination repair (HR) > Smc5-Smc6 complex > NSE5-NSE6 subcomplex > component NSE6/SNI1 (1):
SMO117G0244
